A KEGG organism pathway
Organism: Kutzneria buriramensis (Prokaryotes > Bacteria > Actinomycetota > Kutzneria)
The steps and any description are KEGG's general ones. This genome's genes are matched to them by orthology.
Only part of this genome's gene assignments is listed here.

Reactions
Urea => CO2. Urea + H2O <=> CO2 + 2 Ammonia (R00131, EC 3.5.1.5). Catalysed by urease subunit beta: Q4V65_22955.
Urea-1-carboxylate => CO2. Urea-1-carboxylate + H2O <=> 2 CO2 + 2 Ammonia (R00005, EC 3.5.1.54). Catalysed by allophanate hydrolase: atzF (Q4V65_02995).
Urea => HCO3-. Urea + 2 H2O <=> HCO3- + 2 Ammonia (R13420, EC 3.5.1.5). Catalysed by urease subunit beta: Q4V65_22955.
Carboxyguanidine + H2O <=> Urea-1-carboxylate + Ammonia (R13628, EC 3.5.1.140). Catalysed by carboxyguanidine deiminase: Q4V65_02985.

This pathway is Atrazine degradation - Kutzneria buriramensis.
KEGG pathway kbr00791
Class: Metabolism > Xenobiotics biodegradation and metabolism
